Pyrimidine biosynthesis in Maritalea myrionectae HL2708#5

Genome GCF_003433515.1 (Alphaproteobacteria); 8 of 10 orthologous groups present.

- PyrB, Asparta (COG0540; Hte carbamoyltransferase, catalytic subunit): MXMO3_RS09555 (WP_117396770.1, 329 aa)
- AllB, Dihydroorotase (COG0044; EC 3.5.2.3): MXMO3_RS09550 (WP_117395729.1, 434 aa), MXMO3_RS12755 (WP_117396121.1, 484 aa), MXMO3_RS13345 (WP_281273883.1, 455 aa), MXMO3_RS18305 (WP_245985880.1, 459 aa)
- PyrD, Dihydroorotate dehydrogenase (COG0167; EC 1.3.5.2): MXMO3_RS12725 (WP_027833477.1, 436 aa), MXMO3_RS14490 (WP_117396330.1, 370 aa)
- PyrE, Orotate phosphoribosyltransferase (COG0461; EC 2.4.2.10): MXMO3_RS11395 (WP_117395941.1, 194 aa)
- Adk, Adenylate kinase (COG0563; EC 2.7.4.3): MXMO3_RS01205 (WP_245985781.1, 165 aa), MXMO3_RS05915 (WP_117395268.1, 167 aa), MXMO3_RS09300 (WP_027835126.1, 190 aa), MXMO3_RS14105 (WP_117396284.1, 165 aa)
- PyrH, Uridylate kinase (COG0528; EC 2.7.4.22): MXMO3_RS10170 (WP_117395794.1, 237 aa)
- Ndk, Nucleoside diphosphate kinase (COG0105; EC 2.7.4.6): MXMO3_RS12065 (WP_027833369.1, 140 aa)
- PyrG, CTP synthase (UTP-ammonia lyase) (COG0504; EC 6.3.4.2): MXMO3_RS10315 (WP_027835300.1, 542 aa)
Not found in this genome: PyrC (COG0418), PyrF (COG0284)
